Organism: Miscanthus sinensis
Source: MapMan bin assignment (PLAZA 5.0)

Genes assigned to this bin (5):
Misin03G335900 Misin04G359800 Misin18G045500 Misin18G210300 Misin19G197500

MapMan bin: RNA biosynthesis > organelle machinery > RNA polymerase activities > nuclear-encoded organellar RNA polymerase (NEP)
Identifier: 15.6.1.1
Parent bin: RNA biosynthesis > organelle machinery > RNA polymerase activities
